Glycerophospholipid metabolism in Aeromonas diversa CDC 2478-85

Class: Membrane lipid metabolism. Proteins placed by automatic annotation (unreviewed entries).

Member: glycerol-3-phosphate dehydrogenase [NAD(P)(+)] (EC 1.1.1.94); glycerol-3-phosphate dehydrogenase (NAD(+)) (EC 1.1.1.8). Genes: gpsA (G114_11751, N9TZZ0)
  sn-glycerol 3-phosphate + NAD(+) = dihydroxyacetone phosphate + NADH + H(+) [RHEA:11092]
  sn-glycerol 3-phosphate + NADP(+) = dihydroxyacetone phosphate + NADPH + H(+) [RHEA:11096]
